Organism: Arabidopsis thaliana
Source: MapMan bin assignment (MapMan store resource 532)

Genes assigned to this bin (1):
- AT5G63290 (Radical SAM superfamily protein)

MapMan bin: Coenzyme metabolism > tetrapyrrole biosynthesis > protoporphyrin IX formation > coproporphyrinogen III oxidase activities > oxygen-independent coproporphyrinogen III oxidase (HemN)
Identifier: 7.12.4.2.2
Parent bin: Coenzyme metabolism > tetrapyrrole biosynthesis > protoporphyrin IX formation > coproporphyrinogen III oxidase activities
